Arginine and proline metabolism - Halopseudomonas aestusnigri
KEGG pathway haes00330
Organism: Halopseudomonas aestusnigri (Prokaryotes > Bacteria > other Gammaproteobacteria > Halopseudomonas)
Projected from a reference pathway through KEGG orthologs, so not all of it need apply to this organism.
Class: Metabolism > Amino acid metabolism

[Proline biosynthesis, glutamate => proline (module M00015, complete in this genome)]
1) L-Glutamate => L-Glutamyl 5-phosphate. ATP + L-Glutamate <=> ADP + L-Glutamyl 5-phosphate (R00239, EC 2.7.2.11). Catalysed by glutamate 5-kinase: proB (LO767_02645).
2) L-Glutamyl 5-phosphate => L-Glutamate 5-semialdehyde. L-Glutamate 5-semialdehyde + Orthophosphate + NADP+ <=> L-Glutamyl 5-phosphate + NADPH + H+ (R03313, EC 1.2.1.41). Catalysed by glutamate-5-semialdehyde dehydrogenase: LO767_11375.
3) L-Glutamate 5-semialdehyde <=> (S)-1-Pyrroline-5-carboxylate. L-Glutamate 5-semialdehyde <=> (S)-1-Pyrroline-5-carboxylate + H2O (R03314). Non-enzymatic.
4) (S)-1-Pyrroline-5-carboxylate <=> L-Proline. L-Proline + NADP+ <=> (S)-1-Pyrroline-5-carboxylate + NADPH + H+ (R01251, EC 1.5.1.2). Catalysed by pyrroline-5-carboxylate reductase: proC (LO767_15405).

[Proline degradation, proline => glutamate (module M00970, complete in this genome)]
1) L-Proline => (S)-1-Pyrroline-5-carboxylate. L-Proline + Quinone <=> (S)-1-Pyrroline-5-carboxylate + Hydroquinone (R01253, EC 1.5.5.2). Catalysed by RHH-type transcriptional regulator, proline utilization regulon repressor / proline dehydrogenase / delta 1-pyrroline-5-carboxylate dehydrogenase: putA (LO767_06215).
2) (S)-1-Pyrroline-5-carboxylate <=> L-Glutamate 5-semialdehyde. L-Glutamate 5-semialdehyde <=> (S)-1-Pyrroline-5-carboxylate + H2O (R03314). Non-enzymatic.
3) L-Glutamate 5-semialdehyde => L-Glutamate. L-Glutamate 5-semialdehyde + NADP+ + H2O <=> L-Glutamate + NADPH + H+ (R13148, EC 1.2.1.88). Catalysed by RHH-type transcriptional regulator, proline utilization regulon repressor / proline dehydrogenase / delta 1-pyrroline-5-carboxylate dehydrogenase: putA.

[Further reactions]
* L-Arginine => N2-Succinyl-L-arginine. Succinyl-CoA + L-Arginine <=> CoA + N2-Succinyl-L-arginine (R00832, EC 2.3.1.109). Catalysed by arginine N-succinyltransferase: LO767_04455, astA (LO767_04460).
* N2-Succinyl-L-ornithine => N-Succinyl-L-glutamate 5-semialdehyde. N2-Succinyl-L-ornithine + 2-Oxoglutarate <=> N-Succinyl-L-glutamate 5-semialdehyde + L-Glutamate (R04217, EC 2.6.1.81). Catalysed by succinylornithine aminotransferase: LO767_04450.
* L-Arginine => Agmatine. L-Arginine <=> Agmatine + CO2 (R00566, EC 4.1.1.19). Catalysed by arginine decarboxylase: LO767_08325; arginine decarboxylase: speA (LO767_10740).
* N4-Acetylaminobutanal => 4-Acetamidobutanoate. N4-Acetylaminobutanal + NAD+ + H2O <=> 4-Acetamidobutanoate + NADH + H+ (R05050, EC 1.2.1.3). Catalysed by aldehyde dehydrogenase (NAD+): LO767_08195.
* gamma-L-Glutamylputrescine => gamma-Glutamyl-gamma-aminobutyraldehyde. gamma-L-Glutamylputrescine + H2O + Oxygen <=> gamma-Glutamyl-gamma-aminobutyraldehyde + Ammonia + Hydrogen peroxide (R07415, EC 1.4.3.-). Catalysed by gamma-glutamylputrescine oxidase: LO767_08370, LO767_17365, LO767_18290.
* (S)-1-Pyrroline-5-carboxylate <=> L-Proline. L-Proline + NAD+ <=> (S)-1-Pyrroline-5-carboxylate + NADH + H+ (R01248, EC 1.5.1.2). Catalysed by pyrroline-5-carboxylate reductase: proC.
* L-Ornithine => Putrescine. L-Ornithine <=> Putrescine + CO2 (R00670, EC 4.1.1.17). Catalysed by ornithine decarboxylase: LO767_01965.
* 4-Guanidinobutanal => 4-Guanidinobutanoate. 4-Guanidinobutanal + NAD+ + H2O <=> 4-Guanidinobutanoate + NADH + H+ (R03177, EC 1.2.1.54). Catalysed by 4-guanidinobutyraldehyde dehydrogenase / NAD-dependent aldehyde dehydrogenase: LO767_18120.
* Agmatine => N-Carbamoylputrescine. Agmatine + H2O <=> N-Carbamoylputrescine + Ammonia (R01416, EC 3.5.3.12). Catalysed by agmatine deiminase: aguA (LO767_18310).
* N-Carbamoylputrescine => Putrescine. N-Carbamoylputrescine + H2O <=> Putrescine + CO2 + Ammonia (R01152, EC 3.5.1.53). Catalysed by N-carbamoylputrescine amidase: aguB (LO767_18305).
* 4-Aminobutyraldehyde => 4-Aminobutanoate. 4-Aminobutyraldehyde + NADP+ + H2O <=> 4-Aminobutanoate + NADPH + H+ (R01986, EC 1.2.1.3). Catalysed by aldehyde dehydrogenase (NAD+): LO767_08195.
* 4-Aminobutyraldehyde => 4-Aminobutanoate. 4-Aminobutyraldehyde + NAD+ + H2O <=> 4-Aminobutanoate + NADH + H+ (R02549, EC 1.2.1.3, 1.2.1.-). Catalysed by aldehyde dehydrogenase (NAD+): LO767_08195; 4-guanidinobutyraldehyde dehydrogenase / NAD-dependent aldehyde dehydrogenase: LO767_18120.
* Putrescine => 4-Aminobutyraldehyde. Putrescine + Pyruvate <=> 4-Aminobutyraldehyde + L-Alanine (R08714, EC 2.6.1.113). Catalysed by putrescine---pyruvate transaminase: LO767_18270.
* Carboxyspermidine => Spermidine. Carboxyspermidine <=> Spermidine + CO2 (R09081, EC 4.1.1.96). Catalysed by carboxynorspermidine decarboxylase: LO767_14255.
* Creatinine <=> Creatine. Creatinine + H2O <=> Creatine (R01884, EC 3.5.2.10). Catalysed by creatinine amidohydrolase: LO767_18005.
* Creatinine => N-Methylhydantoin. Creatinine + H2O <=> N-Methylhydantoin + Ammonia (R02922, EC 3.5.4.21). Catalysed by cytosine/creatinine deaminase: LO767_14120, codA (LO767_16515).
* L-Glutamate 5-semialdehyde => L-Glutamate. L-Glutamate 5-semialdehyde + NAD+ + H2O <=> L-Glutamate + NADH + H+ (R00245, EC 1.2.1.88). Catalysed by RHH-type transcriptional regulator, proline utilization regulon repressor / proline dehydrogenase / delta 1-pyrroline-5-carboxylate dehydrogenase: putA.
* (S)-1-Pyrroline-5-carboxylate => L-Glutamate. (S)-1-Pyrroline-5-carboxylate + NAD+ + 2 H2O <=> L-Glutamate + NADH + H+ (R00707, EC 1.2.1.88). Catalysed by RHH-type transcriptional regulator, proline utilization regulon repressor / proline dehydrogenase / delta 1-pyrroline-5-carboxylate dehydrogenase: putA.
* L-1-Pyrroline-3-hydroxy-5-carboxylate => Hydroxyproline. Hydroxyproline + NAD+ <=> L-1-Pyrroline-3-hydroxy-5-carboxylate + NADH + H+ (R03291, EC 1.5.1.2). Catalysed by pyrroline-5-carboxylate reductase: proC.
* L-1-Pyrroline-3-hydroxy-5-carboxylate => Hydroxyproline. Hydroxyproline + NADP+ <=> L-1-Pyrroline-3-hydroxy-5-carboxylate + NADPH + H+ (R03293, EC 1.5.1.2). Catalysed by pyrroline-5-carboxylate reductase: proC.
* L-4-Hydroxyglutamate semialdehyde => L-erythro-4-Hydroxyglutamate. L-erythro-4-Hydroxyglutamate + NADH + H+ <=> L-4-Hydroxyglutamate semialdehyde + NAD+ + H2O (R05051, EC 1.2.1.88). Catalysed by RHH-type transcriptional regulator, proline utilization regulon repressor / proline dehydrogenase / delta 1-pyrroline-5-carboxylate dehydrogenase: putA.
* L-erythro-4-Hydroxyglutamate => (4R)-4-Hydroxy-2-oxoglutarate. L-erythro-4-Hydroxyglutamate + 2-Oxoglutarate <=> (4R)-4-Hydroxy-2-oxoglutarate + L-Glutamate (R05052, EC 2.6.1.1). Catalysed by aspartate aminotransferase: LO767_12215.
* L-1-Pyrroline-3-hydroxy-5-carboxylate => L-erythro-4-Hydroxyglutamate. L-1-Pyrroline-3-hydroxy-5-carboxylate + NAD+ + 2 H2O <=> L-erythro-4-Hydroxyglutamate + NADH + H+ (R04444, EC 1.2.1.88). Catalysed by RHH-type transcriptional regulator, proline utilization regulon repressor / proline dehydrogenase / delta 1-pyrroline-5-carboxylate dehydrogenase: putA.
* L-1-Pyrroline-3-hydroxy-5-carboxylate => L-erythro-4-Hydroxyglutamate. L-1-Pyrroline-3-hydroxy-5-carboxylate + NADP+ + 2 H2O <=> L-erythro-4-Hydroxyglutamate + NADPH + H+ (R04445, EC 1.2.1.88). Catalysed by RHH-type transcriptional regulator, proline utilization regulon repressor / proline dehydrogenase / delta 1-pyrroline-5-carboxylate dehydrogenase: putA.
* Peptide => L-Proline. Peptide + H2O <=> L-Proline + Peptide (R00135, EC 3.4.11.5). Catalysed by proline iminopeptidase: pip (LO767_15130).
* Carboxynorspermidine => Norspermidine. Carboxynorspermidine <=> Norspermidine + CO2 (R09082, EC 4.1.1.96). Catalysed by carboxynorspermidine decarboxylase: LO767_14255.

[Modules complete in this genome]
* Proline biosynthesis, glutamate => proline (M00015)
* Proline degradation, proline => glutamate (M00970)
